EMBL GEMs Filomicrobium insigne CGMCC 1 6497: Alternate Carbon Metabolism
Organism: Filomicrobium insigne CGMCC 1 6497
55 reactions and 48 genes.
The model file names no subsystems; reactions are grouped by the subsystem or pathway that their identifiers have in BiGG, VMH, KEGG or MetaCyc, so a group may be only a fragment of its pathway.

1. 2-dehydro-D-gluconate reductase (NADH) (2DGLCNRx)
   H+ + NADH + 2-Dehydro-D-gluconate => D-Gluconate + NAD+  (cytosol)
   Genes: WP_090228927.1

2. 5-dehydro-D-gluconate reductase (5DGLCNR), EC 1.1.1.69
   5-Dehydro-D-gluconate + H+ + NADPH <=> D-Gluconate + NADP+  (cytosol)
   Genes: WP_046479160.1

3. 2-dehydro-D-gluconate reductase (NADPH) (2DGLCNRy), EC 1.1.1.215
   H+ + NADPH + 2-Dehydro-D-gluconate => D-Gluconate + NADP+  (cytosol)
   Genes: WP_090228927.1

4. 2hh24dd hydratase (2HH24DDH1)
   H2O + 2-Hydroxyhepta-2-4-dienedioate => 2,4-Dihydroxyhept-2-enedioate  (cytosol)

5. 2,4-dihydroxyhept-2-ene-1,7-dioic acid aldolase (DHEDAA), EC 4.1.2.52
   2,4-Dihydroxyhept-2-enedioate => Pyruvate + Succinic semialdehyde  (cytosol)
   Genes: WP_090226935.1

6. Arabinose-5-phosphate isomerase (A5PISO), EC 5.3.1.13
   D-Ribulose 5-phosphate <=> D-Arabinose 5-phosphate  (cytosol)
   Genes: WP_082101096.1

7. N-acetylmuramate 6-phosphate hydrolase (ACM6PH), EC 4.2.1.126
   N-acetylmuramate 6-phosphate + H2O => N-Acetyl-D-glucosamine 6-phosphate + D-Lactate  (cytosol)

8. N-acetylglucosamine-6-phosphate deacetylase (AGDC), EC 3.5.1.25
   N-Acetyl-D-glucosamine 6-phosphate + H2O => Acetate + D-Glucosamine 6-phosphate  (cytosol)
   Genes: WP_090230813.1

9. Alcohol dehydrogenase (butanol) (ALCD4), EC 1.1.1, 1.1.1.-
   NAD+ + Butanol <=> Butanal + H+ + NADH  (cytosol)
   Genes: WP_090230023.1

10. Aldehyde dehydrogenase (acetaldehyde, NAD) (ALDD2x), EC 1.2.1.5
   Acetaldehyde + H2O + NAD+ => Acetate + 2 H+ + NADH  (cytosol)
   Genes: WP_046479386.1

11. Aldehyde dehydrogenase (acetaldehyde, NADP) (ALDD2y), EC 1.2.1.5
   Acetaldehyde + H2O + NADP+ => Acetate + 2 H+ + NADPH  (cytosol)
   Genes: WP_046479386.1

12. Aldehyde dehydrogenase (propanal, NADP) (ALDD3y)
   H2O + NADP+ + Propanal => 2 H+ + NADPH + Propionate (n-C3:0)  (cytosol)
   Genes: WP_046479386.1

13. Acetate-CoA ligase (ADP-forming) (ACCOAL), EC 6.2.1.13
   ATP + CoA + Propionate (n-C3:0) => ADP + Phosphate + Propanoyl-CoA  (cytosol)
   Genes: WP_090226960.1

14. Pyruvate synthase (POR3b)
   2-Oxobutanoate + CoA + Ferredoxin (oxidized form 4:2) <=> CO2 + H+ + Propanoyl-CoA + Ferredoxin (reduced form 4:2)  (cytosol)

15. 3-methyl-2-oxopentanoate dehydrogenase (ferredoxin) (VOR3b)
   (S)-3-Methyl-2-oxopentanoate + CoA + Ferredoxin (oxidized form 4:2) <=> CO2 + H+ + 2-Methylbutanoyl-CoA + Ferredoxin (reduced form 4:2)  (cytosol)

16. Phosphate acetyltransferase (PTA2), EC 2.3.1.8
   Phosphate + Propanoyl-CoA => CoA + Propanoyl phosphate  (cytosol)

17. Propionate kinase (PPAKr), EC 2.7.2.15
   ADP + Propanoyl phosphate <=> ATP + Propionate (n-C3:0)  (cytosol)
   Genes: WP_090227516.1 or WP_090228899.1

18. Allantoate amidohydrolase (ALLTAMH), EC 3.5.3.9
   Allantoate + 2 H+ + 2 H2O => CO2 + 2 Ammonium + (-)-Ureidoglycolate  (cytosol)

19. L-fucose isomerase (ARABDI), EC 5.3.1.3
   D Arabinose <=> D-Ribulose  (cytosol)
   Genes: WP_090225889.1

20. 3,5-cyclic-nucleotide phosphodiesterase (CDGUNPD)
   H2O + Cyclic diguanosine monophosphate => H+ + 5-Phosphoguanylyl(3->5)guanosine  (cytosol)
   Genes: WP_052743785.1 or WP_082101105.1 or WP_082101237.1 or WP_090226011.1 or WP_090228464.1

21. D(-)-tartrate dehydratase (DTARTD), EC 4.2.1.81
   D-tartrate => H2O + Oxaloacetate  (cytosol)
   Genes: WP_046478607.1

22. Fatty acid oxidation (Butanoyl-CoA ) (FAO4)
   Butanoyl-CoA + FAD + H2O + NAD+ => Acetoacetyl-CoA + FADH2 + H+ + NADH  (cytosol)
   Genes: WP_090229284.1 and WP_090229286.1

23. Formyl-CoA Transferase (FORCT), EC 2.8.3.16
   Formyl-CoA + Oxalate <=> Formate + Oxalyl-CoA  (cytosol)
   Genes: WP_046476682.1

24. Fructose-1-phosphate kinase (FRUK), EC 2.7.1.56
   ATP + D-Fructose 1-phosphate => ADP + D-Fructose 1,6-bisphosphate + H+  (cytosol)

25. Glycerol-3-phosphate dehydrogenase (NADP) (G3PD2), EC 1.1.1.94
   Glycerol 3-phosphate + NADP+ <=> Dihydroxyacetone phosphate + H+ + NADPH  (cytosol)
   Genes: WP_090226963.1

26. Aldose-1-epimerase (GALM2pp), EC 5.1.3.3
   Beta D-Galactose => D-Galactose  (periplasm)
   Genes: WP_090228315.1

27. Hexokinase (D-fructose:ATP) (HEX7), EC 2.7.1.4
   ATP + D-Fructose => ADP + D-Fructose 6-phosphate + H+  (cytosol)
   Genes: WP_090228485.1

28. Mannose-6-phosphate isomerase (MAN6PI), EC 5.3.1.8
   D-Mannose 6-phosphate <=> D-Fructose 6-phosphate  (cytosol)

29. Hydroxypyruvate isomerase (HPYRI), EC 5.3.1.22
   Hydroxypyruvate <=> 2-Hydroxy-3-oxopropanoate  (cytosol)
   Genes: WP_090228717.1

30. Tartronate semialdehyde reductase (TRSARr), EC 1.1.1.60
   2-Hydroxy-3-oxopropanoate + H+ + NADH <=> (R)-Glycerate + NAD+  (cytosol)
   Genes: WP_046478443.1

31. Hydroxypyruvate reductase (NADH) (HPYRRx), EC 1.1.1.81
   H+ + Hydroxypyruvate + NADH => (R)-Glycerate + NAD+  (cytosol)
   Genes: WP_046479637.1 or WP_090225844.1 or WP_090226191.1 or WP_090227650.1 or WP_090228927.1

32. Hydroxypyruvate reductase (NADPH) (HPYRRy), EC 1.1.1.81
   H+ + Hydroxypyruvate + NADPH => (R)-Glycerate + NADP+  (cytosol)
   Genes: WP_046479637.1 or WP_090228927.1

33. Lactaldehyde dehydrogenase (LCADi), EC 1.2.1.22
   H2O + L-Lactaldehyde + NAD+ => 2 H+ + L-Lactate + NADH  (cytosol)
   Genes: WP_046479386.1 or WP_090230023.1

34. Malate decarboxylating oxidoreductase (decarboxylating) (MALDDH), EC 1.1.1.83
   D-Malate + NAD+ => CO2 + NADH + Pyruvate  (cytosol)
   Genes: WP_046478322.1

35. 2-methylcitrate dehydratase (MCITD), EC 4.2.1.79
   2-Methylcitrate => Cis-2-Methylaconitate + H2O  (cytosol)

36. 2-methylisocitrate dehydratase (MICITDr), EC 4.2.1.99
   Cis-2-Methylaconitate + H2O <=> Methylisocitrate  (cytosol)
   Genes: WP_090227439.1

37. Methylmalonyl-CoA mutase (MMM)
   Succinyl-CoA => (S)-Methylmalonyl-CoA  (cytosol)
   Genes: WP_046477411.1

38. Methylmalonyl-CoA decarboxylase (MMCD), EC 4.1.1.9
   H+ + (S)-Methylmalonyl-CoA => CO2 + Propanoyl-CoA  (cytosol)

39. Methylmalonyl-CoA epimerase (MME), EC 5.1.99.1
   (R)-Methylmalonyl-CoA <=> (S)-Methylmalonyl-CoA  (cytosol)
   Genes: WP_046478815.1

40. Methylmalonyl-CoA mutase (MMM2), EC 5.4.99.2
   Succinyl-CoA => (R)-Methylmalonyl-CoA  (cytosol)
   Genes: WP_046477411.1 or (WP_090228656.1 and WP_090228659.1)

41. Ring 1,2-phenylacetyl-CoA epoxidase (NADPH) (PACCOAE)
   H+ + NADPH + O2 + Phenylacetyl-CoA => H2O + NADP+ + Ring 1,2-epoxyphenylacetyl-CoA  (cytosol)

42. Ring 1,2-epoxyphenylacetyl-CoA isomerase (oxepin-CoA forming) (REPHACCOAI)
   Ring 1,2-epoxyphenylacetyl-CoA <=> 2-oxepin-2(3H)-ylideneacetyl-CoA  (cytosol)
   Genes: WP_090227800.1

43. Oxepin-CoA hydrolase/ 3-oxo-5,6-dehydrosuberyl-CoA semialdehyde dehydrogenase (NADP+) (OXCOAHDH)
   2-oxepin-2(3H)-ylideneacetyl-CoA + 2 H2O + NADP+ => 3-oxo-5,6-dehydrosuberyl-CoA + 2 H+ + NADPH  (cytosol)
   Genes: WP_090227767.1

44. 3-oxo-5,6-dehydrosuberyl-CoA thiolase (OXDHCOAT), EC 2.3.1.223
   3-oxo-5,6-dehydrosuberyl-CoA + CoA => 2,3-dehydroadipyl-CoA + Acetyl-CoA  (cytosol)
   Genes: WP_046476760.1 and WP_090227800.1

45. 2,3-dehydroadipyl-CoA hydratase (DHACOAH), EC 4.2.1.17
   2,3-dehydroadipyl-CoA + H2O <=> (3S)-3-Hydroxyadipyl-CoA  (cytosol)
   Genes: WP_046476762.1 or WP_090229286.1

46. 3-hydroxyadipyl-CoA dehydrogenase (NAD+) (HADPCOADH3), EC 1.1.1.35
   (3S)-3-Hydroxyadipyl-CoA + NAD+ <=> H+ + NADH + 3-Oxoadipyl-CoA  (cytosol)

47. Phosphoglycolate phosphatase (PGLYCP), EC 3.1.3.18
   2-Phosphoglycolate + H2O => Glycolate + Phosphate  (cytosol)
   Genes: WP_046475471.1

48. Glycolate oxidase (GLYCTO2)
   Glycolate + Ubiquinone-8 => Glyoxylate + Ubiquinol-8  (cytosol)
   Genes: WP_046475537.1 and WP_090227724.1 and WP_090228527.1

49. Glycolate oxidase (GLYCTO3)
   Glycolate + Menaquinone 8 => Glyoxylate + Menaquinol 8  (cytosol)
   Genes: WP_046475537.1 and WP_090227724.1 and WP_090228527.1

50. Glycolate oxidase (GLYCTO4)
   2-Demethylmenaquinone 8 + Glycolate => 2-Demethylmenaquinol 8 + Glyoxylate  (cytosol)
   Genes: WP_046475537.1 and WP_090227724.1 and WP_090228527.1

51. Phosphomannomutase (PMANM), EC 5.4.2.8
   D-Mannose 1-phosphate <=> D-Mannose 6-phosphate  (cytosol)
   Genes: WP_046478433.1

52. Alpha,alpha-trehalose-phosphate synthase (UDP-forming) (TRE6PS), EC 2.4.1.15
   D-Glucose 6-phosphate + UDPglucose => H+ + Alpha,alpha'-Trehalose 6-phosphate + UDP  (cytosol)
   Genes: WP_090227506.1

53. Trehalose-phosphatase (TRE6PP), EC 3.1.3.12
   H2O + Alpha,alpha'-Trehalose 6-phosphate => Phosphate + Trehalose  (cytosol)
   Genes: WP_090227506.1 or WP_090227516.1 or WP_090228899.1

54. Alpha,alpha-trehalase (TREH), EC 3.2.1.28
   H2O + Trehalose => 2 D-Glucose  (cytosol)

55. UDPglucose 4-epimerase (UDPG4E), EC 5.1.3.2
   UDPglucose <=> UDPgalactose  (cytosol)
   Genes: WP_046478276.1 or WP_052743750.1 or WP_090226758.1

Genes: WP_090228927.1, WP_046479160.1, WP_082101096.1, WP_090226960.1, WP_090230813.1, WP_090230023.1, WP_046479386.1, WP_090225889.1, WP_052743785.1, WP_082101105.1, WP_082101237.1, WP_090226011.1, WP_090228464.1, WP_046476762.1, WP_090229286.1, WP_090226935.1, WP_046478607.1, WP_090229284.1, WP_046476682.1, WP_090226963.1, WP_090228315.1, WP_046475537.1, WP_090227724.1, WP_090228527.1, WP_090228485.1, WP_090228717.1, WP_046479637.1, WP_090225844.1, WP_090226191.1, WP_090227650.1, WP_046478322.1, WP_090227439.1, WP_046478815.1, WP_046477411.1, WP_090228656.1, WP_090228659.1, WP_090227767.1, WP_046476760.1, WP_090227800.1, WP_046475471.1, WP_046478433.1, WP_090227516.1, WP_090228899.1, WP_090227506.1, WP_046478443.1, WP_046478276.1, WP_052743750.1, WP_090226758.1